Pathway: Vitamin B6 metabolism - Planktothrix rubescens
KEGG pathway prun00750
Organism: Planktothrix rubescens (Prokaryotes > Bacteria > Cyanobacteriota > Planktothrix)
Projected from a reference pathway through KEGG orthologs, so not all of it need apply to this organism.
Class: Metabolism > Metabolism of cofactors and vitamins

Reactions
3-Amino-2-oxopropyl phosphate => Pyridoxine phosphate. 3-Amino-2-oxopropyl phosphate + 1-Deoxy-D-xylulose 5-phosphate <=> Pyridoxine phosphate + Orthophosphate + 2 H2O (R05838, EC 2.6.99.2). Catalysed by pyridoxine 5-phosphate synthase: pdxJ (PCC7821_00440).
O-Phospho-4-hydroxy-L-threonine => 4-Hydroxy-L-threonine. O-Phospho-4-hydroxy-L-threonine + H2O <=> 4-Hydroxy-L-threonine + Orthophosphate (R05086, EC 4.2.3.1). Catalysed by threonine synthase: thrC (PCC7821_01568), thrC (PCC7821_01886).
Pyridoxine <=> Pyridoxal. Pyridoxine + NADP+ <=> Pyridoxal + NADPH + H+ (R01708, EC 1.1.1.65). Catalysed by pyridoxine 4-dehydrogenase: PLR1 (PCC7821_00711).
